Target: Ins1
Organism: Rattus norvegicus (translated from human by orthology)
Evidence: text mining, prediction, high-throughput screens or automatic expansion of pathway diagrams; not curated as such by hand
Identifier: P01322
Protein name: Insulin-1

Text-mined or predicted regulation:
- Zglp1 induces transcription of Ins1 [ExTRI; PMID 10909973, 10924326, 11181533, 11316746, 11872668, 12130581, 12167488, 12193567, 12745665, 15566941, 16079261, 16423821, 20841608, 23656887, 23703573]
- Sp1 (Transcription factor Sp1) induces transcription of Ins1 [ExTRI; PMID 14744869, 14998783, 15001547, 15330762, 17446237, 17449871, 18664368, 19485892, 23027183, 23626778, 9348238]
- Jun (Transcription factor Jun) represses transcription of Ins1 [ExTRI, GEREDB; PMID 1310538, 14578290, 20424231, 22563476, 7862133, 8264634, 9062890, 9270011]
- Egr1 induces transcription of Ins1 [ExTRI; PMID 11403719, 1625685, 16543365, 17150967, 17379398, 23858058]
- Hnf4a induces transcription of Ins1 [ExTRI; PMID 10491332, 10720084, 11994285, 14612449, 18555664, 19252740]
- Aire induces transcription of Ins1 [ExTRI; PMID 16552513, 18083234, 21505196, 22310661, 23911422]
- Crem induces transcription of Ins1 [ExTRI, GEREDB; PMID 10409662, 11016452, 14534319, 22552298, 9918792]
- A6HAA1 induces transcription of Ins1 [ExTRI; PMID 16752178, 19267880, 19382911, 21521937]
- A6HC66 induces transcription of Ins1 [ExTRI; PMID 11457733, 14612449, 17878221, 18752464]
- A6K6Z2 induces transcription of Ins1 [ExTRI; PMID 12027802, 16840535, 19608644, 22563476]
- A6K7B1 induces transcription of Ins1 [ExTRI; PMID 15123725, 15790780, 17471492, 18847435]
- Cebpb (CCAAT/enhancer-binding protein beta) induces transcription of Ins1 [ExTRI; PMID 10649437, 19164449, 21063109, 9353292]
- Hes1 (Transcription factor HES-1) induces transcription of Ins1 [ExTRI, GEREDB; PMID 11549279, 17300753, 22113197, 22457355]
- Nr1h3 induces transcription of Ins1 [ExTRI; PMID 15330762, 18490833, 19366697, 19716432]
- Mafb (Transcription factor MafB) induces transcription of Ins1 [ExTRI, GEREDB; PMID 16780794, 17360442, 18199433]
- Ssrp1 (FACT complex subunit SSRP1) induces transcription of Ins1 [ExTRI; PMID 10385428, 12437983, 12684063]
- Stat5b induces transcription of Ins1 [ExTRI; PMID 10373481, 10821852, 10830280]
- A6HJ62 induces transcription of Ins1 [ExTRI; PMID 10373481, 11415999]
- Atf6 (Cyclic AMP-dependent transcription factor ATF-6 alpha) represses transcription of Ins1 [ExTRI, GEREDB; PMID 18450959, 21821716]
- Ddit3 induces transcription of Ins1 [ExTRI; PMID 19029092, 19164449]
- Fos (Protein c-Fos) induces transcription of Ins1 [ExTRI; PMID 12516092, 9270011]
- Hnf1b (Hepatocyte nuclear factor 1-beta) induces transcription of Ins1 [ExTRI, TFactS, DoRothEA confidence D; PMID 10491332, 17210751]
- Mnx1 (Motor neuron and pancreas homeobox 1) induces transcription of Ins1 [ExTRI; PMID 15790780, 23419452]
- Myc (Myc proto-oncogene protein) induces transcription of Ins1 [ExTRI; PMID 11799123, 1917937]
- Nr0b2 (Nuclear receptor subfamily 0 group B member 2) represses transcription of Ins1 [ExTRI, GEREDB; PMID 17259388, 21817852]
- Nr1h2 (Oxysterols receptor LXR-beta) induces transcription of Ins1 [GEREDB; PMID 16644917, 17626048]
- Nr4a3 (Nuclear receptor subfamily 4 group A member 3) induces transcription of Ins1 [ExTRI; PMID 22507222, 24022864]
- Tp53 (Cellular tumor antigen p53) induces transcription of Ins1 [ExTRI; PMID 12392301, 22242153]
- Usf2 induces transcription of Ins1 [ExTRI, RegNetwork, TRED, DoRothEA confidence D; PMID 17446190, 9334210]
- Zbtb7a induces transcription of Ins1 [ExTRI; PMID 23027183, 23911422]
- A0A8I6A803 induces transcription of Ins1 [ExTRI; PMID 24583012]
- A6HQV2 induces transcription of Ins1 [GEREDB; PMID 8216442]
- A6I636 induces transcription of Ins1 [ExTRI; PMID 22387546]
- A6IHA5 induces transcription of Ins1 [ExTRI; PMID 21285947]
- A6IQA5 induces transcription of Ins1 [ExTRI; PMID 16154098]
- A6IS54 induces transcription of Ins1 [ExTRI; PMID 20599947]
- A6IUY8 induces transcription of Ins1 [ExTRI; PMID 18274620]
- A6J4P8 induces transcription of Ins1 [ExTRI, GEREDB; PMID 15048808]
- A6JNM5 induces transcription of Ins1 [ExTRI; PMID 15862113]
- A6K1A9 induces transcription of Ins1 [ExTRI; PMID 18274620]
- A6KTJ2 induces transcription of Ins1 [ExTRI; PMID 21821716]
- Atf3 (Cyclic AMP-dependent transcription factor ATF-3) induces transcription of Ins1 [ExTRI; PMID 22046379]
- Atf4 (Cyclic AMP-dependent transcription factor ATF-4) induces transcription of Ins1 [ExTRI; PMID 17430894]
- Bhlha15 (Class A basic helix-loop-helix protein 15) represses transcription of Ins1 [GEREDB; PMID 11714718]
- Cdx1 induces transcription of Ins1 [ExTRI; PMID 18274620]
- Clock induces transcription of Ins1 [ExTRI; PMID 22208646]
- D4A1T1 induces transcription of Ins1 [ExTRI; PMID 24075908]
- Epas1 induces transcription of Ins1 [ExTRI; PMID 17202795]
- Foxc2 (Forkhead box protein C2) induces transcription of Ins1 [ExTRI; PMID 16456100]
- Gata3 induces transcription of Ins1 [ExTRI; PMID 20068169]
- Grhl3 induces transcription of Ins1 [ExTRI; PMID 24732800]
- Gsx2 induces transcription of Ins1 [ExTRI; PMID 18274620]
- Hes6 induces transcription of Ins1 [ExTRI; PMID 17300753]
- Hsf1 induces transcription of Ins1 [ExTRI; PMID 20817212]
- Irf9 induces transcription of Ins1 [ExTRI; PMID 15047618]
- Kat7 (Histone acetyltransferase KAT7) induces transcription of Ins1 [ExTRI; PMID 15166251]
- Klf7 represses transcription of Ins1 [GEREDB; PMID 16339272]
- Maz induces transcription of Ins1 [ExTRI, GEREDB; PMID 1454839]
- Mitf induces transcription of Ins1 [ExTRI; PMID 23610061]
- Mxd1 induces transcription of Ins1 [ExTRI; PMID 12684063]
- Myod1 induces transcription of Ins1 [ExTRI; PMID 8552091]
- Neurod2 induces transcription of Ins1 [GEREDB; PMID 10640683]
- Npas4 (Neuronal PAS domain-containing protein 4) induces transcription of Ins1 [ExTRI; PMID 23656887]
- Nr2c2 induces transcription of Ins1 [ExTRI; PMID 21478464]
- Nr2f2 (COUP transcription factor 2) induces transcription of Ins1 [ExTRI; PMID 15855320]
- Nrf1 induces transcription of Ins1 [ExTRI; PMID 21376232]
- Onecut1 induces transcription of Ins1 [GEREDB; PMID 12687336]
- Pax8 (Paired box protein Pax-8) induces transcription of Ins1 [ExTRI; PMID 8869595]
- Plagl1 induces transcription of Ins1 [ExTRI; PMID 20363751]
- Ppard represses transcription of Ins1 [GEREDB; PMID 15793256]
- Runx2 represses transcription of Ins1 [GEREDB; PMID 15368363]
- Sp3 induces transcription of Ins1 [ExTRI; PMID 17446237]
- Spi1 induces transcription of Ins1 [ExTRI; PMID 10634407]
- Tbp induces transcription of Ins1 [ExTRI; PMID 10409662]
- Tbx22 represses transcription of Ins1 [ExTRI; PMID 15126625]
- Tcf12 (Transcription factor 12) induces transcription of Ins1 [ExTRI; PMID 9328343]
- Tfam (Transcription factor A, mitochondrial) induces transcription of Ins1 [ExTRI; PMID 20890895]
- Tfap2b induces transcription of Ins1 [ExTRI; PMID 20065963]
- Tp63 (Tumor protein 63) induces transcription of Ins1 [ExTRI; PMID 15001545]
- Vezf1 induces transcription of Ins1 [ExTRI; PMID 18201727]
- Zbed6 induces transcription of Ins1 [ExTRI; PMID 24043816]
- Zkscan7 induces transcription of Ins1 [ExTRI; PMID 19733567]
- Transcription factors without a cited paper, each regulates transcription of Ins1: A0A0G2JSI8, A0A8I6A7Z0, A6KCU0, Pou2f1, Rara [RegNetwork, TRED, DoRothEA confidence D]; Creb3l3 [ARACNe-GTEx, KEGG, DoRothEA confidence D]; Tfap2c [PAZAR, DoRothEA confidence D]